Gluconeogenesis in [Clostridium] methylpentosum DSM 5476

Class: Carbohydrate biosynthesis. Proteins placed by automatic annotation (unreviewed entries).

Member: phosphoenolpyruvate carboxykinase (GTP) (EC 4.1.1.32). Genes: pckG (CLOSTMETH_01167, C0EBE9)
  oxaloacetate + GTP = phosphoenolpyruvate + GDP + CO2 [RHEA:10388]
Member: fructose-bisphosphatase (EC 3.1.3.11). Genes: fbp (CLOSTMETH_01249, C0EBN1), fbp (CLOSTMETH_01427, C0EC58)
  beta-D-fructose 1,6-bisphosphate + H2O = beta-D-fructose 6-phosphate + phosphate [RHEA:11064]
Member: glucose-6-phosphate isomerase (EC 5.3.1.9). Genes: pgi (CLOSTMETH_02677, C0EFN5)
  alpha-D-glucose 6-phosphate = beta-D-fructose 6-phosphate [RHEA:11816]
Member: triose-phosphate isomerase (EC 5.3.1.1). Genes: tpiA (CLOSTMETH_00985, C0EAW8)
  D-glyceraldehyde 3-phosphate = dihydroxyacetone phosphate [RHEA:18585]
